Organism: Tepidimonas taiwanensis LMG 22826, genome GCF_020162115.1 (Betaproteobacteria); 6 of 9 orthologous groups of one pathway present.

- NadB, Aspartate oxidase (COG0029; EC 1.4.3.16): LCC91_RS09015 (WP_052231835.1, 539 aa)
  L-aspartate + O2 = iminosuccinate + H2O2
- NadA, Quinolinate synthase (COG0379; EC 2.5.1.72): LCC91_RS07160 (WP_043700557.1, 365 aa)
  iminosuccinate + dihydroxyacetone phosphate = quinolinate + phosphate + 2 H2O + H(+)
- NadC, Nicotinate-nucleotide pyrophosphorylase (COG0157; EC 2.4.2.19): LCC91_RS07165 (WP_143897425.1, 298 aa)
  nicotinate beta-D-ribonucleotide + CO2 + diphosphate = quinolinate + 5-phospho-alpha-D-ribose 1-diphosphate + 2 H(+)
- NadD, Nicotinate mononucleotide adenylyltransferase (COG1057; EC 2.7.7.18): LCC91_RS02280 (WP_143897461.1, 219 aa)
  nicotinate beta-D-ribonucleotide + ATP + H(+) = deamido-NAD(+) + diphosphate
- NadE, NAD+ synthase (COG0171; EC 6.3.1.5): LCC91_RS04275 (WP_043701707.1, 563 aa)
  deamido-NAD(+) + NH4(+) + ATP = AMP + diphosphate + NAD(+) + H(+)
- PncC, Nicotinamide mononucleotide deamidase (COG1546; EC 3.5.1.42): LCC91_RS11400 (WP_043698937.1, 159 aa)
  beta-nicotinamide D-ribonucleotide + H2O = nicotinate beta-D-ribonucleotide + NH4(+)
Not found in this genome: PncB (COG1488), NadR (COG1056), NadR3 (COG3172)

Pathway or system: NAD biosynthesis.
